Organism: Xenopus tropicalis

Receptors in cell-cell communication lists:
- robo3: listed by ConnectomeDB2025; inferred from the human pair; PMID 26586761

Ligand: nell2
Protein name: Protein kinase C-binding protein NELL2